Propanoate metabolism - Littorina saxatilis
KEGG pathway lsax00640
Organism: Littorina saxatilis (Eukaryotes > Animals > other Protostomes > Mollusks)
Derived from the reference map by orthology, which does not show that the pathway is active here.
Only part of this genome's gene assignments is listed here.
Class: Metabolism > Carbohydrate metabolism

[Propanoyl-CoA metabolism, propanoyl-CoA => succinyl-CoA (module M00741, complete in this genome)]
Step 1: Propanoyl-CoA => (S)-Methylmalonyl-CoA. ATP + Propanoyl-CoA + HCO3- <=> ADP + Orthophosphate + (S)-Methylmalonyl-CoA (R01859, EC 6.4.1.3). Catalysed by propionyl-CoA carboxylase alpha subunit: 138946225; propionyl-CoA carboxylase beta subunit: 138983728.
Step 2: (S)-Methylmalonyl-CoA <=> (R)-Methylmalonyl-CoA. (R)-Methylmalonyl-CoA <=> (S)-Methylmalonyl-CoA (R02765, EC 5.1.99.1). Catalysed by methylmalonyl-CoA/ethylmalonyl-CoA epimerase: 138976028.
Step 3: (R)-Methylmalonyl-CoA <=> Succinyl-CoA (R00833, EC 5.4.99.2). Catalysed by methylmalonyl-CoA mutase: 138981173.

[Malonate semialdehyde pathway, propanoyl-CoA => acetyl-CoA (module M00013, partly present)]
Step 1: Propanoyl-CoA <=> Propenoyl-CoA. Electron-transferring flavoprotein + Propanoyl-CoA <=> Reduced electron-transferring flavoprotein + Propenoyl-CoA (R04432, EC 1.3.8.1). Catalysed by butyryl-CoA dehydrogenase: 138975614.
Step 2: Propenoyl-CoA <=> 3-Hydroxypropionyl-CoA. 3-Hydroxypropionyl-CoA <=> Propenoyl-CoA + H2O (R03045, EC 4.2.1.17). Catalysed by enoyl-CoA hydratase: 138951787; enoyl-CoA hydratase / 3-hydroxyacyl-CoA dehydrogenase / 3,2-trans-enoyl-CoA isomerase: 138981449.
Step 3: 3-Hydroxypropionyl-CoA => 3-Hydroxypropanoate. Reaction R03158.
Step 4: 3-Hydroxypropanoate <=> 3-Oxopropanoate. Reaction R01608.
Step 5: 3-Oxopropanoate => Acetyl-CoA. 3-Oxopropanoate + CoA + NAD+ <=> Acetyl-CoA + CO2 + NADH + H+ (R00705, EC 1.2.1.18, 1.2.1.27). Catalysed by malonate-semialdehyde dehydrogenase (acetylating) / methylmalonate-semialdehyde dehydrogenase: 138953813. Alternatively: 3-Oxopropanoate + CoA + NADP+ <=> Acetyl-CoA + CO2 + NADPH + H+ (R00706, EC 1.2.1.18). Catalysed by malonate-semialdehyde dehydrogenase (acetylating) / methylmalonate-semialdehyde dehydrogenase: 138953813.

[Further reactions]
- Propanoyl-CoA <=> Propionyladenylate. Propionyladenylate + CoA <=> AMP + Propanoyl-CoA (R00926, EC 6.2.1.17). Catalysed by propionyl-CoA synthetase: 138971125.
- Propionyladenylate <=> Propanoate. ATP + Propanoate <=> Diphosphate + Propionyladenylate (R01354, EC 6.2.1.17). Catalysed by propionyl-CoA synthetase: 138971125.
- Thiamin diphosphate + 2-Oxobutanoate => 2-(alpha-Hydroxypropyl)thiamine diphosphate. 2-Oxobutanoate + Thiamin diphosphate <=> 2-(alpha-Hydroxypropyl)thiamine diphosphate + CO2 (R10996, EC 1.2.4.4). Catalysed by 2-oxoisovalerate dehydrogenase E1 component subunit alpha: 138953722; 2-oxoisovalerate dehydrogenase E1 component subunit beta: 138962778.
- 2-(alpha-Hydroxypropyl)thiamine diphosphate + Enzyme N6-(lipoyl)lysine <=> Enzyme N6-(S-propyldihydrolipoyl)lysine + Thiamin diphosphate (R10997, EC 1.2.4.4). Catalysed by 2-oxoisovalerate dehydrogenase E1 component subunit alpha: 138953722; 2-oxoisovalerate dehydrogenase E1 component subunit beta: 138962778.
- Enzyme N6-(S-propyldihydrolipoyl)lysine => Enzyme N6-(dihydrolipoyl)lysine + Propanoyl-CoA. Propanoyl-CoA + Enzyme N6-(dihydrolipoyl)lysine <=> CoA + Enzyme N6-(S-propyldihydrolipoyl)lysine (R10998, EC 2.3.1.168). Catalysed by 2-oxoisovalerate dehydrogenase E2 component (dihydrolipoyl transacylase): 138966845.
- Enzyme N6-(dihydrolipoyl)lysine => Enzyme N6-(lipoyl)lysine. Enzyme N6-(dihydrolipoyl)lysine + NAD+ <=> Enzyme N6-(lipoyl)lysine + NADH + H+ (R07618, EC 1.8.1.4). Catalysed by dihydrolipoyl dehydrogenase: 138963912.
- beta-Alanine <=> 3-Oxopropanoate. beta-Alanine + 2-Oxoglutarate <=> 3-Oxopropanoate + L-Glutamate (R00908, EC 2.6.1.19). Catalysed by 4-aminobutyrate aminotransferase / (S)-3-amino-2-methylpropionate transaminase: 138959441.
- Acetyl-CoA => Malonyl-CoA. ATP + Acetyl-CoA + HCO3- <=> ADP + Orthophosphate + Malonyl-CoA (R00742, EC 6.4.1.2). Catalysed by acetyl-CoA carboxylase / biotin carboxylase 1: 138963139.
- Malonyl-CoA => Acetyl-CoA. Malonyl-CoA <=> Acetyl-CoA + CO2 (R00233, EC 4.1.1.9). Catalysed by malonyl-CoA decarboxylase: 138962836.
- (S)-Methylmalonyl-CoA => Propanoyl-CoA. (S)-Methylmalonyl-CoA <=> Propanoyl-CoA + CO2 (R00923, EC 4.1.1.-). Catalysed by ethylmalonyl-CoA/methylmalonyl-CoA decarboxylase: 138967654.
- (S)-Methylmalonate semialdehyde => Propanoyl-CoA. (S)-Methylmalonate semialdehyde + CoA + NAD+ <=> Propanoyl-CoA + CO2 + NADH + H+ (R00935, EC 1.2.1.27). Catalysed by malonate-semialdehyde dehydrogenase (acetylating) / methylmalonate-semialdehyde dehydrogenase: 138953813.
- Succinate <=> Succinyl-CoA. GTP + Succinate + CoA <=> GDP + Orthophosphate + Succinyl-CoA (R00432, EC 6.2.1.4). Catalysed by succinyl-CoA synthetase alpha subunit: 138981816.

[Modules complete in this genome]
- Propanoyl-CoA metabolism, propanoyl-CoA => succinyl-CoA (M00741)
